# RNA processing

Organism: Medicago truncatula
Source: MapMan bin assignment (PLAZA 5.0)

RNA processing > RNA 5'-end capping (9):
Medtr2g090655 Medtr3g091140 Medtr4g014920 Medtr6g003920 Medtr7g066810 Medtr7g068260 Medtr7g083840 Medtr7g094670 Medtr7g110030

RNA processing > messenger ribonucleoparticle (mRNP) export (33):
- Medtr1g012420
- Medtr1g061970
- Medtr1g069005
- Medtr2g013430
- Medtr2g015520
- Medtr2g020960
- Medtr3g061450
- Medtr3g065490
- Medtr3g073080
- Medtr3g078130
- Medtr3g086460
- Medtr3g101790
- Medtr3g107420
- Medtr3g463770
- Medtr4g010565
- Medtr4g049910
- Medtr4g063557
- Medtr4g105790
- Medtr4g114040
- Medtr4g125950
- Medtr5g041970
- Medtr5g084370
- Medtr6g007613
- Medtr7g024090
- Medtr7g024150
- Medtr7g034350
- Medtr7g074020
- Medtr7g091650
- Medtr7g100260
- Medtr7g117220
- Medtr8g042380
- Medtr8g099425
- Medtr8g106090

RNA processing > organelle machinery (174):
Medtr2g021850, Medtr2g022040, Medtr5g088310, Medtr3g115270, Medtr4g032895, Medtr1g084570, Medtr4g095410, Medtr7g075885, Medtr7g013730, Medtr2g007030, Medtr1g064230, Medtr1g032260, Medtr7g451760, Medtr7g018630, Medtr2g011000, Medtr3g073790, Medtr5g007250, Medtr4g011570, Medtr5g090120, Medtr1g040705, Medtr7g070420, Medtr6g034150, Medtr3g063220, Medtr2g102210, Medtr1g026035,
Medtr1g009840, Medtr2g026635, Medtr2g030540, Medtr8g085910, Medtr7g053240, Medtr7g117270, Medtr7g111860, Medtr1g037590, Medtr4g094402, Medtr1g007290, Medtr4g113240, Medtr6g004480, Medtr5g040920, Medtr7g118240, Medtr4g098990, Medtr4g012000, Medtr5g071190, Medtr2g036560, Medtr0194s0020, Medtr1g066900, Medtr4g130500, Medtr1g051205, Medtr8g011570, Medtr4g064917, Medtr4g083630,
Medtr8g066670, Medtr3g011950, Medtr0001s0430, Medtr1g092860, Medtr5g016070, Medtr3g109380, Medtr2g100660, Medtr2g087120, Medtr3g084040, Medtr3g035685, Medtr1g075190, Medtr1g114220, Medtr3g014000, Medtr6g091880, Medtr8g035960, Medtr7g021760, Medtr4g103770, Medtr4g051280, Medtr4g081510, Medtr1g075460, Medtr5g020650, Medtr1g059810, Medtr1g114300, Medtr7g113360, Medtr4g024860,
Medtr5g024360, Medtr7g092100, Medtr1g072260, Medtr1g007320, Medtr5g098860, Medtr4g081520, Medtr4g095065, Medtr6g022140, Medtr7g047560, Medtr0002s0390, Medtr7g013740, Medtr7g016960, Medtr5g044260, Medtr5g030020, Medtr4g098660, Medtr5g069430, Medtr8g086560, Medtr4g065023, Medtr2g090885, Medtr2g006210, Medtr6g033275, Medtr3g408390, Medtr4g113830, Medtr1g073300, Medtr6g092220,
Medtr7g106440, Medtr7g086640, Medtr3g077200, Medtr8g095500, Medtr8g011120, Medtr5g036660, Medtr5g068170, Medtr4g120340, Medtr8g061030, Medtr1g050750, Medtr8g102850, Medtr3g025880, Medtr3g053350, Medtr4g031160, Medtr1g038860, Medtr2g078090, Medtr5g042450, Medtr1g041745, Medtr3g089020, Medtr5g006570, Medtr4g011730, Medtr3g096420, Medtr2g021710, Medtr3g075500, Medtr1g037260,
Medtr4g097120, Medtr4g104470, Medtr4g122060, Medtr4g109540, Medtr1g052100, Medtr3g449250, Medtr0004s0610, Medtr8g105210, Medtr3g098230, Medtr5g035330, Medtr1g071240, Medtr3g095410, Medtr7g417770, Medtr4g021750, Medtr0381s0010, Medtr7g082240, Medtr2g100220, Medtr1g115415, Medtr4g133740, Medtr1g056520, Medtr6g005460, Medtr4g086270, Medtr8g069825, Medtr3g091780, Medtr4g086490,
Medtr2g026645, Medtr3g084440, Medtr1g010070, Medtr5g068860, Medtr6g008410, Medtr7g005870, Medtr1g103660, Medtr4g007160, Medtr1g097610, Medtr7g089770, Medtr2g006240, Medtr7g017700, Medtr7g023780, Medtr1g475240, Medtr8g103890, Medtr3g011940, Medtr6g092170, Medtr7g087047, Medtr4g119420, Medtr6g069400, Medtr4g094502, Medtr6g043040, Medtr5g090170, Medtr3g078580

RNA processing > pre-mRNA splicing (181):
Medtr0004s0480, Medtr0011s0330, Medtr1g011710, Medtr1g012420, Medtr1g017520, Medtr1g028440, Medtr1g035130, Medtr1g038340, Medtr1g038815, Medtr1g044720, Medtr1g045900, Medtr1g054675, Medtr1g072370, Medtr1g072740, Medtr1g076120, Medtr1g079470, Medtr1g083400, Medtr1g084750, Medtr1g085510, Medtr1g086640, Medtr1g088180, Medtr1g088710, Medtr1g088990, Medtr1g099190, Medtr1g101520,
Medtr1g106025, Medtr1g111180, Medtr1g112640, Medtr1g115525, Medtr1g115920, Medtr1g116530, Medtr2g005450, Medtr2g005905, Medtr2g007000, Medtr2g009110, Medtr2g012310, Medtr2g013130, Medtr2g013350, Medtr2g019400, Medtr2g030450, Medtr2g030905, Medtr2g042700, Medtr2g044200, Medtr2g064390, Medtr2g064740, Medtr2g084715, Medtr2g087520, Medtr2g093510, Medtr2g098440, Medtr2g100230,
Medtr2g103960, Medtr2g104440, Medtr2g436510, Medtr3g005670, Medtr3g019300, Medtr3g019310, Medtr3g023880, Medtr3g025300, Medtr3g045130, Medtr3g052220, Medtr3g052610, Medtr3g054400, Medtr3g065190, Medtr3g079200, Medtr3g083550, Medtr3g090960, Medtr3g091250, Medtr3g091860, Medtr3g092580, Medtr3g104670, Medtr3g105810, Medtr3g107420, Medtr3g108640, Medtr3g108770, Medtr3g464510,
Medtr4g008770, Medtr4g008780, Medtr4g010565, Medtr4g011450, Medtr4g022900, Medtr4g031680, Medtr4g036415, Medtr4g068010, Medtr4g074440, Medtr4g074450, Medtr4g075190, Medtr4g077320, Medtr4g077490, Medtr4g080300, Medtr4g083170, Medtr4g083380, Medtr4g084910, Medtr4g084990, Medtr4g089085, Medtr4g094355, Medtr4g094600, Medtr4g102520, Medtr4g105100, Medtr4g108000, Medtr4g112780,
Medtr4g114330, Medtr4g115500, Medtr4g115810, Medtr4g116430, Medtr4g117260, Medtr4g118630, Medtr4g118885, Medtr4g119010, Medtr4g127860, Medtr4g128050, Medtr4g134170, Medtr4g134630, Medtr4g485610, Medtr5g007520, Medtr5g009520, Medtr5g010470, Medtr5g022690, Medtr5g034430, Medtr5g039050, Medtr5g072530, Medtr5g074430, Medtr5g077780, Medtr5g079870, Medtr5g089300, Medtr5g092010,
Medtr5g095510, Medtr5g097030, Medtr6g004180, Medtr6g005320, Medtr6g012590, Medtr6g013290, Medtr6g034835, Medtr6g061840, Medtr6g066250, Medtr6g090890, Medtr7g011070, Medtr7g037560, Medtr7g065100, Medtr7g068630, Medtr7g070290, Medtr7g080320, Medtr7g082150, Medtr7g085290, Medtr7g086360, Medtr7g094500, Medtr7g094680, Medtr7g095080, Medtr7g096940, Medtr7g098430, Medtr7g103630,
Medtr7g104700, Medtr7g104930, Medtr7g107640, Medtr7g108700, Medtr7g108810, Medtr7g109770, Medtr7g112060, Medtr7g112760, Medtr7g115550, Medtr8g009970, Medtr8g010350, Medtr8g011150, Medtr8g021250, Medtr8g027190, Medtr8g030840, Medtr8g032590, Medtr8g036205, Medtr8g058420, Medtr8g058530, Medtr8g058537, Medtr8g062750, Medtr8g070490, Medtr8g077840, Medtr8g080090, Medtr8g083120,
Medtr8g088050, Medtr8g091620, Medtr8g092200, Medtr8g105890, Medtr8g106170, Medtr8g106740

RNA processing > RNA 3'-end processing (45):
- Medtr1g097280
- Medtr6g026900
- Medtr5g081800
- Medtr3g058990
- Medtr5g097760
- Medtr4g100750
- Medtr1g032500
- Medtr2g040570
- Medtr6g082000
- Medtr8g106560
- Medtr2g006180
- Medtr3g019025
- Medtr2g450210
- Medtr3g059000
- Medtr4g078330
- Medtr2g029540
- Medtr8g038550
- Medtr1g069140
- Medtr1g116060
- Medtr6g011450
- Medtr8g104260
- Medtr3g111090
- Medtr6g461810
- Medtr2g060520
- Medtr1g100673
- Medtr8g089990
- Medtr2g060475
- Medtr5g098230
- Medtr0332s0040
- Medtr0283s0030
- Medtr7g103840
- Medtr3g110375
- Medtr6g011470
- Medtr1g050492
- Medtr4g132910
- Medtr4g132950
- Medtr1g073000
- Medtr4g073340
- Medtr3g019010
- Medtr1g049070
- Medtr4g015850
- Medtr1g061130
- Medtr8g014560
- Medtr4g094260
- Medtr7g070280

RNA processing > RNA surveillance (59):
Medtr0915s0010, Medtr1g007060, Medtr1g029710, Medtr1g031820, Medtr1g054535, Medtr1g054545, Medtr1g054605, Medtr1g063090, Medtr1g066970, Medtr1g079767, Medtr1g096170, Medtr2g019210, Medtr2g027690, Medtr2g069530, Medtr2g069550, Medtr2g079330, Medtr2g086970, Medtr2g093100, Medtr2g093790, Medtr2g096180, Medtr3g061160, Medtr3g072850, Medtr3g462290, Medtr4g048230, Medtr4g058720,
Medtr4g061180, Medtr4g061843, Medtr4g061960, Medtr4g079100, Medtr4g121550, Medtr4g125710, Medtr5g004660, Medtr5g009430, Medtr5g013580, Medtr5g043110, Medtr5g058810, Medtr5g059080, Medtr5g069360, Medtr5g088200, Medtr6g005010, Medtr6g016990, Medtr6g027760, Medtr6g033535, Medtr7g076800, Medtr7g076820, Medtr7g076830, Medtr7g076910, Medtr7g080730, Medtr7g085350, Medtr7g086370,
Medtr7g105250, Medtr7g107240, Medtr7g114570, Medtr7g116920, Medtr8g005820, Medtr8g073170, Medtr8g077430, Medtr8g087950, Medtr8g101340

RNA processing > RNA modification (125):
- Medtr0002s1200
- Medtr0129s0080
- Medtr0325s0020
- Medtr1g007870
- Medtr1g014720
- Medtr1g015770
- Medtr1g024920
- Medtr1g026400
- Medtr1g032120
- Medtr1g048200
- Medtr1g050345
- Medtr1g056800
- Medtr1g083995
- Medtr1g089865
- Medtr1g090817
- Medtr1g095580
- Medtr1g097390
- Medtr1g100210
- Medtr2g005830
- Medtr2g005840
- Medtr2g007060
- Medtr2g007120
- Medtr2g013490
- Medtr2g014590
- Medtr2g021750
- Medtr2g021830
- Medtr2g021910
- Medtr2g022780
- Medtr2g027010
- Medtr2g028030
- Medtr2g028730
- Medtr2g032660
- Medtr2g063460
- Medtr2g067080
- Medtr2g081230
- Medtr2g099870
- Medtr2g100500
- Medtr2g104300
- Medtr2g104330
- Medtr2g104370
- Medtr2g105210
- Medtr2g460880
- Medtr3g030640
- Medtr3g030660
- Medtr3g030890
- Medtr3g077320
- Medtr3g086950
- Medtr3g091850
- Medtr3g098940
- Medtr3g109360
- Medtr3g114540
- Medtr3g117580
- Medtr3g118250
- Medtr3g465790
- Medtr4g005110
- Medtr4g024920
- Medtr4g033210
- Medtr4g037515
- Medtr4g057825
- Medtr4g059530
- Medtr4g059550
- Medtr4g094315
- Medtr4g094905
- Medtr4g099300
- Medtr4g112015
- Medtr4g123630
- Medtr4g123970
- Medtr4g129150
- Medtr4g131200
- Medtr4g131205
- Medtr4g131220
- Medtr4g131270
- Medtr4g131840
- Medtr4g459430
- Medtr5g004910
- Medtr5g009010
- Medtr5g022810
- Medtr5g040940
- Medtr5g040960
- Medtr5g041010
- Medtr5g041040
- Medtr5g041080
- Medtr5g041095
- Medtr5g074620
- Medtr5g074640
- Medtr5g075480
- Medtr5g086410
- Medtr5g086770
- Medtr5g093580
- Medtr5g097710
- Medtr5g459500
- Medtr6g004400
- Medtr6g011760
- Medtr6g015885
- Medtr6g032970
- Medtr6g045607
- Medtr6g047800
- Medtr6g071425
- Medtr6g071505
- Medtr6g090200
- Medtr6g090230
- Medtr7g029385
- Medtr7g034590
- Medtr7g056183
- Medtr7g066710
- Medtr7g085500
- Medtr7g086830
- Medtr7g091500
- Medtr7g094250
- Medtr7g095190
- Medtr7g110260
- Medtr7g114850
- Medtr7g115250
- Medtr8g013025
- Medtr8g028080
- Medtr8g031440
- Medtr8g032860
- Medtr8g067420
- Medtr8g088390
- Medtr8g089980
- Medtr8g092060
- Medtr8g099835
- Medtr8g101250
- Medtr8g103020
- Medtr8g104280

RNA processing > ribonuclease activities (18):
- Medtr0768s0010
- Medtr1g033550
- Medtr2g096090
- Medtr2g101360
- Medtr2g101390
- Medtr3g095240
- Medtr3g095250
- Medtr3g095260
- Medtr4g008840
- Medtr5g007880
- Medtr5g068650
- Medtr5g084700
- Medtr5g093920
- Medtr5g093930
- Medtr6g011320
- Medtr7g059030
- Medtr8g103265
- Medtr8g103380

RNA processing > RNA chaperone activities (1):
Medtr1g026890

RNA processing > mRNA sequestration (36):
Medtr0728s0020, Medtr1g020080, Medtr1g045800, Medtr1g050438, Medtr1g075890, Medtr2g022950, Medtr2g090605, Medtr2g097960, Medtr3g029590, Medtr3g070880, Medtr3g098420, Medtr3g101370, Medtr3g103960, Medtr3g109090, Medtr3g435590, Medtr3g435680, Medtr3g464260, Medtr3g464270, Medtr3g464280, Medtr3g464290, Medtr4g078660, Medtr4g083150, Medtr4g086600, Medtr4g109640, Medtr4g124940,
Medtr4g131970, Medtr5g071070, Medtr5g082830, Medtr6g090380, Medtr7g013840, Medtr7g055610, Medtr7g057520, Medtr7g092070, Medtr7g098440, Medtr8g022050, Medtr8g102100

RNA processing > mRNA silencing (37):
- Medtr8g015610
- Medtr6g028020
- Medtr7g450820
- Medtr7g114260
- Medtr3g006760
- Medtr1g102630
- Medtr6g477980
- Medtr1g023955
- Medtr3g068215
- Medtr4g088650
- Medtr3g107390
- Medtr1g021875
- Medtr1g063040
- Medtr7g103320
- Medtr8g079690
- Medtr7g450790
- Medtr1g061670
- Medtr7g050445
- Medtr3g100120
- Medtr4g112420
- Medtr8g033420
- Medtr5g081620
- Medtr7g118350
- Medtr7g450780
- Medtr8g015620
- Medtr4g094545
- Medtr2g059590
- Medtr1g081750
- Medtr7g450860
- Medtr7g029525
- Medtr4g113200
- Medtr3g049440
- Medtr4g086760
- Medtr8g043980
- Medtr1g041345
- Medtr2g084355
- Medtr4g116860

Identifier: 16
Child terms with annotated genes: RNA processing > RNA 5'-end capping (9); RNA processing > messenger ribonucleoparticle (mRNP) export (33); RNA processing > organelle machinery (174); RNA processing > pre-mRNA splicing (181); RNA processing > RNA 3'-end processing (45); RNA processing > RNA surveillance (59); RNA processing > RNA modification (125); RNA processing > ribonuclease activities (18); RNA processing > RNA chaperone activities (1); RNA processing > mRNA sequestration (36); RNA processing > mRNA silencing (37)
